One subsystem of EMBL GEMs Aestuariimicrobium kwangyangense DSM 21549, a genome-scale metabolic model of Aestuariimicrobium kwangyangense DSM 21549: 4 reactions and 4 genes.
The model file names no subsystems; reactions are grouped by the subsystem or pathway that their identifiers have in BiGG, VMH, KEGG or MetaCyc, so a group may be only a fragment of its pathway.

- L-2-Amino-3-oxobutanoate + CoA -> Acetyl-CoA + Glycine in the cytosol. Glycine C acetyltransferase  irreversible (EC 2.3.1.37), encoded by WP_022909419.1.
- L-Homoserine + NAD+ <-> L-Aspartate 4-semialdehyde + H+ + NADH in the cytosol. HSDx (EC 1.1.1.3), encoded by WP_022910387.1.
- L-Allo-threonine -> Acetaldehyde + Glycine in the cytosol. L-allo-Threonine Aldolase (EC 4.1.2.5), encoded by WP_022909408.1 or WP_022909708.1.
- L-Threonine -> Acetaldehyde + Glycine in the cytosol. Threonine aldolase (EC 4.1.2.5), encoded by WP_022909408.1 or WP_022909708.1.

Genes: WP_022909419.1, WP_022910387.1, WP_022909408.1, WP_022909708.1

Subsystem: Glycine, serine, alanine, and threonine metabolism